# Novobiocin biosynthesis - Allosaccharopolyspora coralli
KEGG pathway sace00401
Organism: Allosaccharopolyspora coralli (Prokaryotes > Bacteria > Actinomycetota > Allosaccharopolyspora)
Projected from a reference pathway through KEGG orthologs, so not all of it need apply to this organism.
Class: Metabolism > Biosynthesis of other secondary metabolites

## Reactions
  L-Tyrosine <=> 3-(4-Hydroxyphenyl)pyruvate. L-Tyrosine + 2-Oxoglutarate <=> 3-(4-Hydroxyphenyl)pyruvate + L-Glutamate (R00734, EC 2.6.1.1, 2.6.1.9). Catalysed by aspartate aminotransferase: GIY23_20400; histidinol-phosphate aminotransferase: hisC (GIY23_00925), GIY23_07310, GIY23_16175.
  Prephenate => 3-(4-Hydroxyphenyl)pyruvate. Prephenate + NAD+ <=> 3-(4-Hydroxyphenyl)pyruvate + CO2 + NADH + H+ (R01728, EC 1.3.1.12). Catalysed by prephenate dehydrogenase: GIY23_01010.
